Malonyl-CoA biosynthesis in Pontibaca methylaminivorans

Class: Lipid metabolism. Proteins placed by automatic annotation (unreviewed entries).

Sub-pathway: malonyl-CoA from acetyl-CoA
Step 1 of 1: biotin carboxylase (EC 6.3.4.14). Genes: SAMN05421849_1740 (A0A1R3X078)
  N(6)-biotinyl-L-lysyl-[protein] + hydrogencarbonate + ATP = N(6)-carboxybiotinyl-L-lysyl-[protein] + ADP + phosphate + H(+) [RHEA:13501]
Step 1 of 1: acetyl-CoA carboxytransferase (EC 2.1.3.15). Genes: accD (SAMN05421849_1304, A0A1R3WQD2), accA (SAMN05421849_2491, A0A1R3X7Y6)
  N(6)-carboxybiotinyl-L-lysyl-[protein] + acetyl-CoA = N(6)-biotinyl-L-lysyl-[protein] + malonyl-CoA [RHEA:54728]
